Organism: Actinocatenispora rupis. Proteins placed by automatic annotation (unreviewed entries).

Sub-pathway: S-adenosyl-L-methionine from L-methionine
Step 1 of 1: methionine adenosyltransferase (EC 2.5.1.6). Genes: metK (Aru02nite_34160, A0A8J3J5W9)
  L-methionine + ATP + H2O = S-adenosyl-L-methionine + phosphate + diphosphate [RHEA:21080]

Pathway: S-adenosyl-L-methionine biosynthesis (amino-acid biosynthesis) in Actinocatenispora rupis.
